# Bacterial secretion system - Hyphomicrobium sp. MC1
KEGG pathway hmc03070
Organism: Hyphomicrobium sp. MC1 (Prokaryotes > Bacteria > Alphaproteobacteria > Hyphomicrobium)
Projected from a reference pathway through KEGG orthologs, so not all of it need apply to this organism.
Class: Environmental Information Processing > Membrane transport

Gram-negative bacteria secrete a wide range of proteins whose functions include biogenesis of organelles, such as pilli and flagella, nutrient acquisition, virulence, and efflux of drugs and other toxins. Six distinct secretion systems have been shown to mediate protein export through the inner and outer membranes of Gram-negative bacteria. These pathways are highly conserved throughout the Gram-negative bacterial species. In Gram-positive bacteria, secreted proteins are commonly translocated across the single membrane by the Sec pathway or the two-arginine (Tat) pathway.

Genes:
HYPMC_2709: putative RND efflux transporter, OMP subunit [K12340]
HYPMC_1784: Type I secretion outer membrane protein, TolC family [K12340]
HYPMC_3491: protein of unknown function [K03221]
HYPMC_3471: putative type III secretion protein YscO [K04056]
HYPMC_3498: protein of unknown function [K04058]
HYPMC_3501: Type III secretion apparatus lipoprotein, YscJ/HrcJ family [K03222]
yscR (HYPMC_3468): Yop proteins translocation protein R [K03226]
yscS (HYPMC_3467): Yop proteins translocation protein S [K03227]
HYPMC_3466: Type III secretory pathway, component EscT [K03228]
yscU (HYPMC_3465): Yop proteins translocation protein U [K03229]
lcrD (HYPMC_3494): Low calcium response locus protein D [K03230]
yscN (HYPMC_3472): putative ATP synthase yscN [K03224; EC 7.4.2.8]
HYPMC_3469: putative AscQ protein [K03225]
HYPMC_3499: protein of unknown function [K03223]
HYPMC_3511: putative General secretion pathway protein D [K02453]
HYPMC_3006: General secretion pathway protein D [K02453]
HYPMC_3009: Type II secretion system F domain protein [K02455]
gspG (HYPMC_3010): LspG precursor (Type II protein secretion LspG pseudopilin) [K02456]
HYPMC_3011: General secretion pathway protein H [K02457]
HYPMC_3013: conserved protein of unknown function [K02459]
HYPMC_3014: conserved protein of unknown function [K02460]
HYPMC_3015: Fimbrial assembly family protein [K02461]
HYPMC_3016: General secretion pathway protein M [K02462]
gspE (HYPMC_3008): general secretory pathway component, cryptic [K02454; EC 7.4.2.8]
HYPMC_2676: putative protein-export membrane protein, SecD/SecF family [K12257]
HYPMC_2675: putative protein-export membrane protein, SecD/SecF family [K03074]
HYPMC_2589: Putative SecE subunit of protein translocation complex preprotein, (across inner membrane), (General Secretory Pathway) [K03073]
HYPMC_1597: Preprotein translocase, SecG subunit [K03075]
secY (HYPMC_2554): preprotein translocase, membrane subunit [K03076]
yajC (HYPMC_2677): preprotein translocase, auxillary membrane component (General Secretory Pathway), YajC subunit [K03210]
oxaA (HYPMC_4876): transmembrane protein, OxaA-like, preprotein translocase component [K03217]
secA (HYPMC_4426): preprotein translocase, ATPase subunit [K03070; EC 7.4.2.8]
ftsY (HYPMC_4625): Cell division protein FtsY homolog [K03110]
secB (HYPMC_4564): Protein-export protein secB [K03071]
ffh (HYPMC_4620): signal recognition particle protein, GTPase [K03106; EC 3.6.5.4]
tatA (HYPMC_2688): Sec-independent protein translocase protein tatA/E homolog [K03116]
tatB (HYPMC_2687): Sec-independent protein translocase protein tatB homolog [K03117]
tatC (HYPMC_2686): Sec-independent protein translocase protein [K03118]
